Organism: Lotus japonicus
Source: MapMan bin assignment (PLAZA 5.0)

Genes assigned to this bin (3):
- Lj2g0009041
- Lj1g0014848
- Lj3g0011642

MapMan bin: Lipid metabolism > fatty acid biosynthesis > citrate shuttle > ATP-dependent citrate lyase heterodimer > alpha chain
Identifier: 5.1.1.2.1
Parent bin: Lipid metabolism > fatty acid biosynthesis > citrate shuttle > ATP-dependent citrate lyase heterodimer
